A KEGG organism pathway
Organism: Streptococcus suis D12 (serotype 9) (Prokaryotes > Bacteria > Bacilli > Streptococcus)
Projected from a reference pathway through KEGG orthologs, so not all of it need apply to this organism.

[Reaction sequence 1 (genes listed for only part of it)]
Step 1: Pantothenate => D-4'-Phosphopantothenate. ATP + Pantothenate <=> ADP + D-4'-Phosphopantothenate (R03018, EC 2.7.1.33). Catalysed by type I pantothenate kinase: coaA (SSUD12_0826).
Step 2: D-4'-Phosphopantothenate => (R)-4'-Phosphopantothenoyl-L-cysteine. Reaction R04230 or R04231. No gene is listed for this step.
Step 3: (R)-4'-Phosphopantothenoyl-L-cysteine => Pantetheine 4'-phosphate. Reaction R03269. No gene is listed for this step.
Step 4: Pantetheine 4'-phosphate <=> Dephospho-CoA. ATP + Pantetheine 4'-phosphate <=> Diphosphate + Dephospho-CoA (R03035, EC 2.7.7.3). Catalysed by pantetheine-phosphate adenylyltransferase: coaD (SSUD12_1657), SSUD12_1941.
Step 5: Dephospho-CoA => CoA. ATP + Dephospho-CoA <=> ADP + CoA (R00130, EC 2.7.1.24). Catalysed by dephospho-CoA kinase: SSUD12_0551.

[Further reactions]
  2-Dehydropantoate <=> (R)-Pantoate. (R)-Pantoate + NADP+ <=> 2-Dehydropantoate + NADPH + H+ (R02472, EC 1.1.1.169). Catalysed by 2-dehydropantoate 2-reductase: SSUD12_0629.
  L-Valine <=> 3-Methyl-2-oxobutanoic acid. L-Valine + 2-Oxoglutarate <=> 3-Methyl-2-oxobutanoic acid + L-Glutamate (R01214, EC 2.6.1.42). Catalysed by branched-chain amino acid aminotransferase: SSUD12_1058.
  CoA + Apo-[acyl-carrier protein] => Acyl-carrier protein + Adenosine 3',5'-bisphosphate. CoA + Apo-[acyl-carrier protein] <=> Adenosine 3',5'-bisphosphate + Acyl-carrier protein (R01625, EC 2.7.8.7). Catalysed by holo-[acyl-carrier protein] synthase: acpS (SSUD12_1776).
  Pyruvate => (S)-2-Acetolactate. (S)-2-Acetolactate + CO2 <=> 2 Pyruvate (R00226, EC 2.2.1.6). Catalysed by acetolactate synthase I/II/III large subunit: SSUD12_1861; acetolactate synthase I/III small subunit: ilvH (SSUD12_1860).
  (S)-2-Acetolactate => (R)-2,3-Dihydroxy-3-methylbutanoate. (R)-2,3-Dihydroxy-3-methylbutanoate + NADP+ <=> (S)-2-Acetolactate + NADPH + H+ (R04439, EC 1.1.1.86). Catalysed by ketol-acid reductoisomerase: SSUD12_1859.
  (R)-2,3-Dihydroxy-3-methylbutanoate => 3-Methyl-2-oxobutanoic acid. (R)-2,3-Dihydroxy-3-methylbutanoate <=> 3-Methyl-2-oxobutanoic acid + H2O (R04441, EC 4.2.1.9). Catalysed by dihydroxy-acid dehydratase: SSUD12_1864.
  Pantetheine => Pantetheine 4'-phosphate. ATP + Pantetheine <=> ADP + Pantetheine 4'-phosphate (R02971, EC 2.7.1.33). Catalysed by type I pantothenate kinase: coaA.
  N-((R)-Pantothenoyl)-L-cysteine => (R)-4'-Phosphopantothenoyl-L-cysteine. ATP + N-((R)-Pantothenoyl)-L-cysteine <=> ADP + (R)-4'-Phosphopantothenoyl-L-cysteine (R04391, EC 2.7.1.33). Catalysed by type I pantothenate kinase: coaA.

This pathway is Pantothenate and CoA biosynthesis - Streptococcus suis D12 (serotype 9).
KEGG pathway ssk00770
Class: Metabolism > Metabolism of cofactors and vitamins

[Modules complete in this genome]
  Valine/isoleucine biosynthesis, pyruvate => valine / 2-oxobutanoate => isoleucine (M00019)
